Organism: Diaphorobacter ruginosibacter. Proteins placed by automatic annotation (unreviewed entries).

Other members. Genes: H9K76_20525 (A0A7G9RMM9)

Pathway: nitrate reduction (assimilation) (nitrogen metabolism) in Diaphorobacter ruginosibacter.
